One subsystem of EMBL GEMs Streptomyces sulphureus DSM 40104, a genome-scale metabolic model of Streptomyces sulphureus DSM 40104: 5 reactions and 4 genes.
The model file names no subsystems; reactions are grouped by the subsystem or pathway that their identifiers have in BiGG, VMH, KEGG or MetaCyc, so a group may be only a fragment of its pathway.

1. Acetyl CoA C acyltransferase  decanoyl CoA, EC 2.3.1.16
   Acetyl-CoA + Decanoyl CoA <=> 3-Oxododecanoyl-CoA + CoA  (cytosol)
   Genes: WP_019546969.1

2. Acetyl CoA C acyltransferase  dodecanoyl CoA
   Acetyl-CoA + Dodecanoyl CoA n C120CoA <=> 3-Oxotetradecanoyl-CoA + CoA  (cytosol)
   Genes: WP_019546969.1

3. Acyl CoA dehydrogenase  2 methylbutnoyl CoA, EC 1.3.99.2
   O2 + 2 2-Methylbutanoyl-CoA => 2 H2O + 2 Trans-2-Methylbut-2-enoyl-CoA  (cytosol)
   Genes: WP_019544436.1 or WP_019548411.1

4. Acyl CoA dehydrogenase  decanoyl CoA, EC 1.1.1, 1.3.99.3
   NAD+ + Decanoyl CoA <=> Trans-Dec-2-enoyl-CoA + H+ + NADH  (cytosol)
   Genes: WP_016910662.1

5. Acyl CoA dehydrogenase  dodecanoyl CoA
   NAD+ + Dodecanoyl CoA n C120CoA <=> H+ + NADH + Trans Dodec 2 enoyl CoA  (cytosol)
   Genes: WP_016910662.1

Subsystem: Lipids